RrC2765_p1 targets
Raphanus raphanistrum, PlantRegMap

Method: promoter scan with the factor's binding motif, no further support

Genes with the motif in their promoter (1662):
RrC6007_p2 RrC22198_p1 RrC2166_p4 RrC306_p7 RrC8867_p3 RrC22262_p1 RrC17143_p1 RrC6065_p1 RrC3146_p1 RrC5410_p2 RrC2312_p1 RrC7541_p2 RrC4928_p1 RrC1724_p6 RrC4348_p1 RrC1717_p7 RrC7330_p2 RrC992_p5 RrC2287_p3 RrC2537_p2 RrC169_p12 RrC2141_p1 RrC244_p6 RrC102_p13 RrC1299_p4
RrC13048_p1 RrC7787_p1 RrC11051_p1 RrC7172_p2 RrC23833_p2 RrC6486_p1 RrC8397_p2 RrC2010_p6 RrC14961_p1 RrC14968_p1 RrC139_p5 RrC4924_p5 RrC19003_p1 RrC7266_p1 RrC8242_p1 RrC44_p8 RrC17308_p1 RrC27111_p1 RrC2823_p1 RrC183_p8 RrC1496_p4 RrC13465_p1 RrC1971_p3 RrC14922_p1 RrC20425_p1
RrC3391_p1 RrC17783_p1 RrC16207_p1 RrC945_p2 RrC15708_p1 RrC1963_p4 RrC312_p5 RrC349_p2 RrC4328_p1 RrC8468_p2 RrC1229_p1 RrC61_p7 RrC5776_p1 RrC1605_p3 RrC2013_p1 RrC638_p5 RrC8507_p1 RrC33487_p1 RrC8649_p2 RrC7181_p1 RrC538_p4 RrC7541_p1 RrC48_p11 RrC2152_p5 RrC6286_p3
RrC4594_p1 RrC2333_p5 RrC1876_p3 RrC3666_p1 RrC28453_p1 RrC507_p1 RrC13028_p1 RrC922_p2 RrC550_p3 RrC15_p7 RrC1487_p2 RrC6560_p1 RrC198_p6 RrC706_p3 RrC21897_p1 RrC90_p8 RrC17507_p1 RrC435_p3 RrC5470_p1 RrC19775_p1 RrC6118_p1 RrC2776_p1 RrC2318_p3 RrC3857_p1 RrC2146_p3
RrC13764_p2 RrC11922_p1 RrC6485_p3 RrC1947_p1 RrC19836_p1 RrC3413_p1 RrC12199_p2 RrC2534_p3 RrC2788_p5 RrC905_p6 RrC4933_p2 RrC5747_p1 RrC15148_p1 RrC7337_p1 RrC5485_p1 RrC2855_p2 RrC198_p4 RrC4542_p1 RrC11181_p2 RrC8582_p1 RrC546_p5 RrC15977_p1 RrC9156_p1 RrC3919_p3 RrC778_p6
RrC23113_p1 RrC5352_p1 RrC23351_p1 RrC778_p5 RrC3281_p4 RrC12216_p1 RrC734_p1 RrC3438_p4 RrC7198_p1 RrC7931_p1 RrC21893_p1 RrC9529_p1 RrC497_p8 RrC1606_p4 RrC3701_p2 RrC21660_p1 RrC2140_p2 RrC21587_p1 RrC273_p3 RrC7_p12 RrC20390_p1 RrC2882_p2 RrC9907_p1 RrC9520_p1 RrC43_p5
RrC2031_p1 RrC255_p4 RrC1102_p2 RrC1493_p1 RrC217_p3 RrC508_p8 RrC636_p4 RrC160_p4 RrC17293_p1 RrC5339_p1 RrC6409_p2 RrC447_p6 RrC9593_p1 RrC10571_p1 RrC178_p9 RrC4319_p3 RrC16637_p1 RrC18699_p1 RrC155_p3 RrC4339_p3 RrC6025_p1 RrC2431_p2 RrC5971_p1 RrC6215_p5 RrC3134_p4
RrC2011_p6 RrC9701_p1 RrC7538_p1 RrC1433_p2 RrC828_p5 RrC156_p3 RrC933_p3 RrC21301_p2 RrC307_p1 RrC6005_p3 RrC9879_p1 RrC2193_p1 RrC1607_p3 RrC7292_p1 RrC2899_p4 RrC16738_p1 RrC6246_p2 RrC2533_p3 RrC333_p5 RrC987_p4 RrC7634_p1 RrC23647_p1 RrC1906_p1 RrC947_p6 RrC2409_p1
RrC4719_p1 RrC5155_p1 RrC6701_p2 RrC605_p6 RrC18291_p1 RrC7761_p1 RrC918_p2 RrC3105_p1 RrC22171_p1 RrC2761_p1 RrC880_p4 RrC22967_p1 RrC2895_p1 RrC1890_p2 RrC10844_p2 RrC15394_p1 RrC7428_p2 RrC1414_p2 RrC14120_p1 RrC10_p11 RrC878_p4 RrC4973_p2 RrC10137_p1 RrC936_p4 RrC9992_p1
RrC1067_p4 RrC9968_p1 RrC1432_p6 RrC12744_p1 RrC19069_p1 RrC2573_p3 RrC1655_p3 RrC3424_p1 RrC4327_p2 RrC1438_p3 RrC8552_p1 RrC346_p3 RrC119_p3 RrC2316_p2 RrC1254_p1 RrC18477_p1 RrC8815_p1 RrC14316_p1 RrC7690_p1 RrC2_p21 RrC6755_p1 RrC3522_p2 RrC28708_p1 RrC6187_p1 RrC6982_p3
RrC13488_p1 RrC622_p4 RrC8440_p2 RrC7796_p1 RrC4729_p3 RrC3573_p1 RrC15676_p1 RrC2823_p2 RrC8153_p1 RrC1219_p2 RrC1782_p5 RrC249_p1 RrC8368_p2 RrC3_p8 RrC4218_p1 RrC5700_p1 RrC3428_p3 RrC4249_p1 RrC27268_p1 RrC15034_p1 RrC12124_p3 RrC3831_p3 RrC740_p3 RrC1254_p2 RrC12673_p1
RrC6272_p2 RrC1031_p2 RrC5580_p1 RrC10654_p1 RrC25963_p1 RrC2778_p5 RrC330_p2 RrC3138_p3 RrC1092_p4 RrC5604_p4 RrC8774_p1 RrC48_p1 RrC656_p5 RrC2490_p2 RrC5233_p1 RrC1361_p1 RrC8_p5 RrC18784_p1 RrC828_p1 RrC5747_p2 RrC616_p4 RrC752_p1 RrC4232_p1 RrC2775_p1 RrC17726_p2
RrC2763_p2 RrC1013_p7 RrC7053_p1 RrC324_p2 RrC406_p5 RrC1782_p2 RrC5203_p1 RrC7821_p2 RrC7051_p2 RrC7208_p2 RrC4741_p1 RrC1155_p3 RrC37_p10 RrC12438_p1 RrC8529_p2 RrC12039_p1 RrC964_p3 RrC20418_p1 RrC674_p5 RrC4341_p1 RrC349_p5 RrC3297_p1 RrC5177_p1 RrC998_p6 RrC2036_p3
RrC39778_p1 RrC8232_p2 RrC9220_p2 RrC32190_p2 RrC2480_p5 RrC12015_p2 RrC2186_p1 RrC730_p2 RrC1939_p2 RrC3704_p1 RrC1248_p1 RrC16901_p1 RrC420_p5 RrC2_p9 RrC23219_p1 RrC13299_p1 RrC2666_p1 RrC1618_p2 RrC6975_p1 RrC12140_p1 RrC4195_p1 RrC7494_p1 RrC651_p4 RrC1319_p3 RrC5998_p2
RrC407_p6 RrC411_p7 RrC4478_p2 RrC11565_p1 RrC4614_p1 RrC31920_p1 RrC3669_p1 RrC2774_p1 RrC470_p5 RrC809_p2 RrC11281_p1 RrC1811_p5 RrC1984_p2 RrC1771_p3 RrC14949_p1 RrC11612_p1 RrC3181_p2 RrC2937_p1 RrC1058_p3 RrC168_p7 RrC8313_p1 RrC2108_p5 RrC5475_p3 RrC17935_p2 RrC10896_p3
RrC103_p3 RrC8877_p1 RrC442_p4 RrC13920_p1 RrC1651_p5 RrC1461_p2 RrC167_p3 RrC467_p4 RrC8618_p1 RrC396_p13 RrC6055_p1 RrC1543_p3 RrC824_p5 RrC3015_p3 RrC1077_p3 RrC27718_p1 RrC965_p4 RrC5684_p1 RrC11635_p1 RrC59_p1 RrC5595_p1 RrC9917_p2 RrC16_p7 RrC2116_p4 RrC16902_p1
RrC138_p2 RrC1756_p2 RrC5648_p3 RrC28938_p1 RrC6506_p1 RrC808_p4 RrC4115_p1 RrC7030_p3 RrC24368_p1 RrC3064_p2 RrC10951_p1 RrC3585_p2 RrC487_p3 RrC24602_p1 RrC10031_p1 RrC7130_p2 RrC2777_p3 RrC5497_p1 RrC5703_p2 RrC17_p3 RrC4121_p1 RrC13620_p1 RrC3825_p1 RrC2557_p2 RrC7314_p1
RrC8317_p2 RrC403_p1 RrC7294_p1 RrC11952_p1 RrC7206_p2 RrC1040_p6 RrC777_p6 RrC307_p5 RrC24641_p1 RrC36479_p1 RrC6779_p1 RrC2070_p1 RrC22927_p1 RrC451_p10 RrC15320_p1 RrC3009_p1 RrC14270_p1 RrC3284_p2 RrC140_p3 RrC2848_p1 RrC2422_p2 RrC10270_p2 RrC306_p1 RrC25544_p1 RrC7304_p1
RrC9802_p2 RrC12271_p1 RrC8641_p1 RrC7975_p2 RrC4216_p1 RrC119_p4 RrC9033_p1 RrC4118_p3 RrC9710_p2 RrC35001_p1 RrC15232_p1 RrC4073_p3 RrC299_p2 RrC6126_p1 RrC907_p6 RrC882_p3 RrC5318_p3 RrC1543_p2 RrC24129_p1 RrC27514_p1 RrC9967_p2 RrC5154_p2 RrC1016_p4 RrC24478_p1 RrC3639_p2
RrC1118_p3 RrC3103_p5 RrC3072_p1 RrC546_p1 RrC4929_p3 RrC6215_p3 RrC41_p7 RrC14021_p1 RrC292_p11 RrC15945_p1 RrC9194_p1 RrC1382_p3 RrC2522_p5 RrC3247_p1 RrC2351_p2 RrC2660_p2 RrC3835_p2 RrC1635_p1 RrC76_p10 RrC4765_p1 RrC4113_p2 RrC7586_p1 RrC4357_p1 RrC5393_p1 RrC515_p4
RrC9127_p1 RrC150_p6 RrC3017_p4 RrC29277_p1 RrC1359_p4 RrC25651_p1 RrC8937_p1 RrC18160_p1 RrC2526_p3 RrC40422_p1 RrC5171_p1 RrC832_p8 RrC7207_p2 RrC3611_p1 RrC217_p4 RrC1754_p6 RrC4188_p3 RrC68_p4 RrC3058_p6 RrC55_p16 RrC2092_p1 RrC6313_p2 RrC6694_p4 RrC3082_p4 RrC2067_p2
RrC18607_p1 RrC5594_p3 RrC7015_p1 RrC13042_p1 RrC1583_p1 RrC752_p4 RrC5597_p1 RrC5422_p1 RrC255_p7 RrC838_p3 RrC4714_p1 RrC383_p4 RrC799_p7 RrC102_p8 RrC3213_p1 RrC1266_p6 RrC9733_p2 RrC8190_p2 RrC10164_p2 RrC9230_p2 RrC6314_p1 RrC6861_p4 RrC632_p2 RrC2254_p2 RrC845_p5
RrC6094_p1 RrC2133_p2 RrC5373_p1 RrC125_p3 RrC6690_p1 RrC10425_p1 RrC610_p6 RrC15713_p1 RrC7921_p4 RrC3018_p1 RrC5418_p1 RrC13266_p1 RrC3034_p2 RrC82_p3 RrC12130_p1 RrC1400_p1 RrC4272_p1 RrC9706_p1 RrC695_p4 RrC1307_p5 RrC2635_p4 RrC3670_p1 RrC6870_p1 RrC2759_p1 RrC12983_p1
RrC11329_p1 RrC998_p5 RrC1416_p3 RrC2453_p1 RrC321_p5 RrC555_p5 RrC6974_p1 RrC4744_p1 RrC8461_p2 RrC13027_p1 RrC18999_p1 RrC1796_p1 RrC20625_p1 RrC3083_p3 RrC552_p1 RrC27869_p1 RrC686_p10 RrC168_p8 RrC5208_p1 RrC4176_p1 RrC1338_p3 RrC1679_p3 RrC272_p4 RrC30993_p1 RrC1303_p6
RrC2293_p1 RrC1_p27 RrC5712_p1 RrC1284_p6 RrC6163_p2 RrC5739_p1 RrC1315_p4 RrC52_p7 RrC15869_p2 RrC9042_p1 RrC43812_p1 RrC701_p4 RrC34943_p1 RrC50_p9 RrC8072_p2 RrC4241_p1 RrC522_p6 RrC7892_p1 RrC170_p10 RrC1443_p5 RrC6226_p2 RrC9070_p1 RrC136_p10 RrC15937_p2 RrC17316_p1
RrC12645_p2 RrC16079_p1 RrC12245_p1 RrC1566_p2 RrC1767_p3 RrC5716_p2 RrC2161_p2 RrC1371_p3 RrC1049_p5 RrC3834_p1 RrC1035_p2 RrC83_p9 RrC3310_p2 RrC2120_p3 RrC12181_p1 RrC1580_p5 RrC2237_p2 RrC293_p3 RrC1253_p6 RrC2837_p3 RrC2451_p7 RrC4889_p2 RrC619_p4 RrC5652_p1 RrC19097_p1
RrC10012_p1 RrC21265_p1 RrC2248_p1 RrC6058_p2 RrC43_p7 RrC35235_p1 RrC777_p8 RrC10288_p1 RrC652_p1 RrC27266_p1 RrC1592_p1 RrC10412_p1 RrC1735_p1 RrC5585_p2 RrC1141_p2 RrC183_p1 RrC6701_p1 RrC25544_p2 RrC2147_p3 RrC12379_p1 RrC18166_p1 RrC1697_p3 RrC707_p2 RrC4585_p2 RrC740_p4
RrC4525_p1 RrC1443_p1 RrC5082_p3 RrC14250_p1 RrC557_p3 RrC21674_p1 RrC3553_p3 RrC33_p6 RrC182_p5 RrC266_p5 RrC6122_p2 RrC146_p3 RrC3035_p2 RrC1452_p1 RrC3027_p4 RrC3669_p3 RrC24881_p1 RrC180_p4 RrC376_p8 RrC21592_p1 RrC5815_p1 RrC4233_p1 RrC4899_p1 RrC2313_p4 RrC394_p8
RrC12144_p2 RrC46877_p1 RrC10307_p1 RrC1524_p2 RrC13500_p1 RrC12493_p1 RrC6417_p1 RrC4857_p1 RrC11552_p2 RrC3488_p3 RrC4198_p1 RrC668_p2 RrC3203_p1 RrC9301_p1 RrC8634_p1 RrC10196_p2 RrC4563_p3 RrC17015_p1 RrC169_p13 RrC10075_p2 RrC19065_p1 RrC435_p9 RrC3530_p1 RrC430_p2 RrC2166_p3
RrC18970_p1 RrC2354_p3 RrC1496_p5 RrC2135_p1 RrC6263_p1 RrC1745_p5 RrC27150_p1 RrC5993_p5 RrC1268_p4 RrC5894_p2 RrC1161_p3 RrC1376_p3 RrC170_p6 RrC412_p7 RrC2311_p2 RrC239_p5 RrC301_p2 RrC5511_p2 RrC4935_p2 RrC3116_p3 RrC53_p10 RrC3167_p2 RrC438_p4 RrC7495_p1 RrC3093_p2
RrC1881_p3 RrC1487_p1 RrC10042_p1 RrC1112_p2 RrC20441_p2 RrC2793_p2 RrC9919_p1 RrC10824_p1 RrC499_p1 RrC1118_p2 RrC64262_p1 RrC66_p2 RrC1602_p5 RrC5734_p3 RrC2200_p4 RrC11895_p1 RrC13076_p1 RrC4330_p2 RrC55_p2 RrC703_p1 RrC15748_p2 RrC17436_p1 RrC1090_p4 RrC2026_p2 RrC2157_p3
RrC1194_p3 RrC11386_p2 RrC2046_p4 RrC1418_p4 RrC7405_p2 RrC25611_p1 RrC3800_p3 RrC19300_p1 RrC1656_p1 RrC3457_p1 RrC19928_p1 RrC568_p3 RrC7958_p1 RrC780_p3 RrC4417_p1 RrC1193_p2 RrC645_p6 RrC857_p1 RrC12173_p1 RrC16801_p1 RrC20679_p1 RrC5889_p2 RrC1301_p5 RrC5657_p4 RrC31020_p1
RrC13881_p1 RrC6_p4 RrC5357_p2 RrC4712_p1 RrC372_p6 RrC7818_p1 RrC1965_p1 RrC183_p7 RrC525_p7 RrC10293_p1 RrC1301_p1 RrC384_p5 RrC736_p3 RrC2312_p4 RrC5208_p2 RrC906_p6 RrC105_p7 RrC3368_p2 RrC6922_p1 RrC11322_p1 RrC1203_p1 RrC2020_p1 RrC85_p8 RrC16910_p2 RrC1699_p3
RrC27943_p1 RrC3393_p1 RrC14351_p1 RrC3333_p1 RrC6557_p4 RrC11023_p2 RrC35568_p1 RrC3743_p1 RrC803_p3 RrC2473_p2 RrC1301_p4 RrC1105_p3 RrC14404_p1 RrC1651_p4 RrC1389_p1 RrC5432_p6 RrC11344_p1 RrC6407_p1 RrC16571_p2 RrC18698_p1 RrC6244_p1 RrC8231_p4 RrC4121_p2 RrC1446_p2 RrC5611_p2
RrC148_p9 RrC2300_p5 RrC2361_p3 RrC7578_p2 RrC2639_p4 RrC4905_p1 RrC8310_p2 RrC516_p2 RrC1440_p3 RrC457_p8 RrC10764_p1 RrC1891_p5 RrC20937_p1 RrC6321_p1 RrC678_p4 RrC1305_p1 RrC10776_p1 RrC169_p11 RrC5762_p1 RrC6704_p2 RrC4503_p2 RrC4733_p1 RrC3982_p4 RrC3902_p2 RrC19206_p2
RrC14814_p1 RrC1071_p1 RrC7132_p1 RrC13000_p1 RrC3664_p1 RrC16317_p1 RrC1482_p4 RrC620_p1 RrC5200_p2 RrC1404_p2 RrC6215_p4 RrC13802_p1 RrC3906_p1 RrC289_p6 RrC16749_p1 RrC2235_p3 RrC8419_p2 RrC14_p4 RrC11778_p2 RrC12550_p2 RrC842_p1 RrC933_p2 RrC3644_p2 RrC14538_p1 RrC2314_p2
RrC298_p2 RrC8765_p2 RrC412_p8 RrC14446_p1 RrC2479_p1 RrC4037_p2 RrC33465_p1 RrC32190_p1 RrC4486_p2 RrC2822_p4 RrC2900_p2 RrC18596_p1 RrC3307_p3 RrC11711_p2 RrC908_p9 RrC14140_p1 RrC23587_p1 RrC39_p2 RrC3794_p1 RrC4153_p1 RrC9050_p2 RrC1758_p5 RrC6695_p1 RrC6882_p1 RrC24720_p1
RrC272_p7 RrC2003_p1 RrC11272_p1 RrC917_p3 RrC15229_p1 RrC347_p8 RrC2578_p1 RrC2887_p4 RrC1348_p1 RrC19570_p1 RrC7037_p2 RrC3262_p3 RrC1959_p6 RrC4554_p2 RrC1665_p2 RrC37620_p1 RrC2344_p2 RrC3759_p2 RrC3100_p2 RrC3513_p1 RrC7686_p3 RrC7272_p2 RrC493_p1 RrC6652_p1 RrC1742_p1
RrC728_p6 RrC459_p1 RrC2660_p1 RrC990_p6 RrC2531_p2 RrC987_p1 RrC12888_p1 RrC156_p4 RrC2669_p1 RrC120_p5 RrC732_p4 RrC1064_p1 RrC706_p4 RrC3065_p1 RrC3_p12 RrC645_p4 RrC736_p2 RrC5432_p5 RrC106_p5 RrC22450_p2 RrC2049_p9 RrC17009_p1 RrC7061_p1 RrC4523_p2 RrC14759_p1
RrC2625_p3 RrC8047_p2 RrC23075_p1 RrC2182_p2 RrC5127_p3 RrC5309_p1 RrC4242_p2 RrC4230_p1 RrC11978_p1 RrC3513_p2 RrC4997_p1 RrC15453_p1 RrC6684_p2 RrC11131_p1 RrC382_p8 RrC5491_p3 RrC4983_p1 RrC27681_p1 RrC721_p1 RrC3371_p3 RrC5287_p1 RrC1771_p4 RrC42488_p1 RrC5097_p3 RrC10592_p3
RrC898_p2 RrC590_p2 RrC2808_p4 RrC597_p4 RrC20168_p1 RrC15220_p1 RrC9365_p1 RrC14648_p1 RrC4965_p1 RrC3586_p5 RrC351_p5 RrC12_p15 RrC1118_p4 RrC12317_p2 RrC21094_p1 RrC94_p8 RrC7073_p2 RrC4566_p2 RrC8422_p1 RrC26529_p1 RrC14185_p1 RrC559_p3 RrC8414_p3 RrC632_p1 RrC1275_p4
RrC281_p5 RrC7158_p2 RrC10507_p1 RrC837_p3 RrC2461_p5 RrC12_p4 RrC3684_p2 RrC13306_p1 RrC283_p5 RrC4150_p1 RrC3711_p1 RrC11718_p1 RrC814_p6 RrC3544_p1 RrC141_p8 RrC660_p2 RrC657_p2 RrC7379_p1 RrC6672_p1 RrC38_p6 RrC23715_p1 RrC3249_p1 RrC6457_p1 RrC7976_p1 RrC11828_p1
RrC1982_p1 RrC2888_p1 RrC22108_p1 RrC15649_p1 RrC763_p5 RrC278_p3 RrC5104_p1 RrC4955_p3 RrC5651_p1 RrC6257_p2 RrC12138_p1 RrC11267_p1 RrC1711_p5 RrC10657_p1 RrC14727_p1 RrC17048_p1 RrC935_p3 RrC26_p16 RrC9220_p1 RrC1819_p3 RrC953_p5 RrC5451_p2 RrC8470_p1 RrC585_p1 RrC3384_p2
RrC2348_p2 RrC10101_p1 RrC136_p3 RrC1223_p2 RrC2963_p2 RrC4871_p2 RrC2592_p1 RrC892_p7 RrC8131_p3 RrC181_p4 RrC1300_p2 RrC4906_p2 RrC5613_p1 RrC5212_p1 RrC6124_p1 RrC10925_p1 RrC551_p1 RrC2031_p2 RrC2947_p4 RrC11768_p1 RrC9509_p3 RrC16287_p1 RrC11076_p1 RrC1847_p3 RrC16844_p1
RrC4101_p1 RrC8915_p2 RrC14016_p1 RrC1543_p4 RrC269_p4 RrC1886_p1 RrC180_p1 RrC2014_p2 RrC4522_p1 RrC541_p5 RrC15_p17 RrC3437_p1 RrC12510_p2 RrC32_p11 RrC4304_p1 RrC8165_p2 RrC102_p5 RrC32_p7 RrC6195_p2 RrC1975_p3 RrC6464_p1 RrC4294_p1 RrC8053_p1 RrC7130_p1 RrC65_p6
RrC1201_p5 RrC1031_p3 RrC8861_p1 RrC5150_p5 RrC9740_p1 RrC4125_p1 RrC21718_p1 RrC4625_p1 RrC604_p7 RrC2944_p3 RrC2691_p3 RrC1849_p2 RrC18288_p1 RrC1672_p3 RrC26962_p1 RrC227_p4 RrC203_p2 RrC1079_p2 RrC22337_p1 RrC4008_p1 RrC2822_p2 RrC1505_p3 RrC1414_p1 RrC2045_p2 RrC229_p10
RrC8088_p2 RrC2750_p1 RrC120_p10 RrC658_p2 RrC19589_p1 RrC2990_p3 RrC1359_p3 RrC32510_p1 RrC9109_p2 RrC13247_p1 RrC5809_p1 RrC27046_p1 RrC9881_p1 RrC455_p3 RrC28399_p1 RrC1007_p2 RrC21411_p1 RrC6475_p3 RrC4240_p2 RrC1704_p2 RrC48_p17 RrC13536_p1 RrC146_p2 RrC20664_p1 RrC2939_p2
RrC1370_p3 RrC8808_p2 RrC177_p2 RrC170_p7 RrC1303_p4 RrC3612_p4 RrC429_p6 RrC9215_p1 RrC2504_p1 RrC605_p3 RrC7642_p1 RrC93_p3 RrC550_p4 RrC12107_p1 RrC6787_p2 RrC6068_p2 RrC794_p3 RrC4013_p3 RrC1085_p1 RrC14426_p1 RrC1279_p1 RrC2517_p4 RrC2745_p2 RrC21350_p1 RrC3690_p2
RrC15881_p1 RrC392_p3 RrC785_p5 RrC15136_p2 RrC823_p6 RrC22885_p1 RrC1008_p4 RrC4155_p1 RrC31866_p1 RrC10971_p2 RrC308_p6 RrC8167_p1 RrC9262_p1 RrC892_p4 RrC996_p3 RrC2849_p1 RrC13891_p1 RrC862_p6 RrC7049_p2 RrC2763_p1 RrC633_p2 RrC9090_p1 RrC11499_p1 RrC199_p15 RrC105_p3
RrC2931_p3 RrC3722_p2 RrC3933_p2 RrC12_p2 RrC3895_p1 RrC4545_p1 RrC5376_p3 RrC1205_p3 RrC13066_p2 RrC26138_p1 RrC11373_p2 RrC3259_p1 RrC11660_p1 RrC10260_p2 RrC2477_p2 RrC357_p2 RrC8172_p1 RrC9489_p1 RrC5321_p1 RrC14130_p1 RrC4054_p2 RrC12041_p1 RrC78_p1 RrC30774_p1 RrC418_p3
RrC17068_p1 RrC21045_p2 RrC6_p10 RrC4186_p2 RrC1178_p1 RrC97_p2 RrC934_p2 RrC936_p3 RrC7817_p2 RrC7018_p1 RrC774_p3 RrC1436_p6 RrC910_p1 RrC44_p6 RrC942_p2 RrC539_p9 RrC7611_p2 RrC114_p5 RrC9927_p1 RrC346_p2 RrC1142_p2 RrC20830_p1 RrC3936_p3 RrC231_p8 RrC4496_p1
RrC19630_p1 RrC75_p4 RrC533_p2 RrC2459_p2 RrC11268_p1 RrC3706_p2 RrC5447_p2 RrC2522_p1 RrC9818_p1 RrC13701_p1 RrC1862_p4 RrC4222_p2 RrC92_p3 RrC1013_p6 RrC12292_p2 RrC1525_p4 RrC23245_p1 RrC8123_p2 RrC1807_p3 RrC375_p2 RrC1087_p1 RrC3607_p1 RrC2392_p3 RrC375_p4 RrC7152_p1
RrC2494_p1 RrC18583_p1 RrC3499_p2 RrC9522_p2 RrC637_p2 RrC21234_p1 RrC1155_p2 RrC285_p5 RrC582_p1 RrC1001_p2 RrC1811_p2 RrC11249_p1 RrC18411_p1 RrC23491_p1 RrC2160_p2 RrC1053_p1 RrC11233_p1 RrC357_p10 RrC30847_p1 RrC322_p7 RrC11505_p3 RrC10242_p1 RrC534_p4 RrC14_p1 RrC2817_p1
RrC1310_p3 RrC13894_p1 RrC1859_p1 RrC6870_p2 RrC7308_p1 RrC644_p2 RrC10560_p1 RrC9392_p3 RrC10907_p1 RrC4969_p3 RrC48_p8 RrC727_p4 RrC9346_p1 RrC4964_p2 RrC19651_p1 RrC22672_p1 RrC21745_p1 RrC4365_p3 RrC12210_p1 RrC79_p2 RrC812_p6 RrC28167_p1 RrC3465_p2 RrC470_p4 RrC44_p9
RrC6399_p1 RrC4065_p1 RrC1040_p5 RrC14262_p1 RrC7200_p1 RrC2671_p1 RrC2543_p1 RrC4118_p2 RrC3776_p1 RrC1890_p4 RrC27687_p1 RrC7734_p1 RrC1014_p3 RrC2991_p3 RrC6956_p2 RrC22192_p1 RrC77_p10 RrC5357_p1 RrC6170_p3 RrC2108_p4 RrC694_p3 RrC9028_p2 RrC1337_p3 RrC6982_p4 RrC1880_p3
RrC9641_p2 RrC3037_p2 RrC1154_p1 RrC1027_p3 RrC17929_p1 RrC2394_p1 RrC10738_p1 RrC3284_p3 RrC1101_p1 RrC2040_p3 RrC386_p6 RrC1985_p5 RrC19858_p1 RrC3311_p2 RrC644_p1 RrC735_p2 RrC815_p7 RrC6199_p2 RrC1350_p4 RrC368_p2 RrC30590_p1 RrC6710_p1 RrC1482_p3 RrC812_p2 RrC563_p5
RrC19176_p1 RrC2932_p2 RrC11934_p1 RrC4239_p2 RrC1231_p3 RrC1427_p1 RrC5350_p1 RrC25447_p2 RrC14167_p2 RrC2780_p3 RrC667_p1 RrC4817_p3 RrC2613_p2 RrC3010_p3 RrC2881_p3 RrC3852_p1 RrC3038_p1 RrC4350_p2 RrC12353_p1 RrC3804_p4 RrC7224_p1 RrC4196_p1 RrC602_p1 RrC2093_p4 RrC959_p8
RrC507_p2 RrC2724_p1 RrC614_p7 RrC1_p9 RrC5867_p1 RrC3714_p2 RrC86_p14 RrC27163_p1 RrC13220_p1 RrC7195_p3 RrC1473_p4 RrC9211_p2 RrC1998_p1 RrC2397_p6 RrC5386_p1 RrC667_p2 RrC5438_p5 RrC16347_p1 RrC500_p3 RrC14167_p3 RrC7724_p1 RrC19111_p1 RrC3380_p3 RrC4133_p3 RrC2153_p2
RrC18402_p1 RrC4861_p2 RrC13693_p1 RrC1182_p2 RrC12310_p1 RrC1445_p3 RrC32338_p1 RrC8541_p1 RrC25297_p1 RrC9194_p2 RrC454_p6 RrC2355_p3 RrC200_p5 RrC3449_p3 RrC1697_p7 RrC2291_p2 RrC13534_p1 RrC241_p6 RrC6355_p2 RrC3326_p2 RrC8383_p1 RrC791_p1 RrC424_p1 RrC12634_p1 RrC8662_p4
RrC45_p14 RrC13002_p1 RrC8_p10 RrC10911_p1 RrC9853_p2 RrC1554_p3 RrC3117_p3 RrC234_p11 RrC15828_p1 RrC1558_p2 RrC9158_p1 RrC13500_p2 RrC426_p4 RrC483_p2 RrC1519_p2 RrC3549_p1 RrC7315_p1 RrC7421_p3 RrC866_p1 RrC7978_p4 RrC7320_p1 RrC4356_p2 RrC795_p7 RrC1518_p7 RrC3352_p1
RrC130_p7 RrC2354_p2 RrC106_p1 RrC1762_p1 RrC4675_p2 RrC8535_p1 RrC11345_p1 RrC48_p4 RrC2297_p4 RrC16565_p2 RrC1652_p2 RrC6782_p1 RrC18469_p1 RrC10792_p2 RrC7264_p1 RrC930_p6 RrC8974_p2 RrC128_p8 RrC13824_p1 RrC19941_p1 RrC2931_p1 RrC25945_p1 RrC2473_p3 RrC2067_p5 RrC1561_p6
RrC1750_p1 RrC9111_p1 RrC4970_p1 RrC21204_p1 RrC764_p3 RrC14398_p2 RrC7297_p1 RrC10178_p1 RrC7398_p2 RrC82_p5 RrC1111_p7 RrC2388_p1 RrC22676_p1 RrC2055_p3 RrC1414_p4 RrC9653_p1 RrC9021_p1 RrC121_p12 RrC8243_p1 RrC19246_p2 RrC515_p3 RrC14586_p1 RrC7508_p1 RrC2863_p1 RrC10383_p1
RrC3991_p5 RrC6350_p1 RrC2197_p1 RrC6569_p1 RrC874_p1 RrC12856_p1 RrC11666_p1 RrC222_p2 RrC2073_p2 RrC8411_p1 RrC10022_p1 RrC2368_p4 RrC14346_p1 RrC12812_p2 RrC5686_p1 RrC527_p4 RrC1657_p3 RrC527_p3 RrC1854_p3 RrC1885_p4 RrC10728_p2 RrC25080_p1 RrC2395_p3 RrC3931_p3 RrC448_p8
RrC36_p4 RrC4506_p1 RrC13212_p2 RrC2802_p2 RrC9478_p1 RrC763_p4 RrC2123_p2 RrC10589_p1 RrC578_p2 RrC2016_p2 RrC6984_p1 RrC427_p6 RrC11289_p1 RrC315_p7 RrC19074_p1 RrC19013_p1 RrC5371_p1 RrC4675_p3 RrC18996_p1 RrC11070_p1 RrC80_p13 RrC7975_p1 RrC4993_p2 RrC3527_p2 RrC878_p2
RrC379_p1 RrC2170_p4 RrC579_p1 RrC91_p4 RrC5625_p2 RrC453_p6 RrC169_p7 RrC5865_p3 RrC10885_p1 RrC1878_p1 RrC743_p3 RrC9546_p1 RrC3370_p2 RrC86_p8 RrC9163_p2 RrC9502_p1 RrC42966_p1 RrC7493_p1 RrC381_p3 RrC10159_p2 RrC426_p3 RrC7687_p4 RrC4093_p2 RrC5561_p1 RrC5808_p3
RrC8490_p1 RrC4007_p2 RrC6229_p1 RrC115_p10 RrC6900_p2 RrC590_p8 RrC23003_p1 RrC1060_p3 RrC4120_p2 RrC3747_p3 RrC9499_p2 RrC16443_p2 RrC1952_p1 RrC19082_p1 RrC5857_p2 RrC496_p4 RrC2831_p4 RrC9481_p1 RrC8124_p1 RrC24298_p1 RrC10064_p1 RrC740_p2 RrC300_p4 RrC1185_p1 RrC13852_p2
RrC8631_p1 RrC4742_p4 RrC10430_p1 RrC1708_p2 RrC9002_p2 RrC7454_p2 RrC23852_p1 RrC21879_p1 RrC992_p4 RrC794_p1 RrC3607_p2 RrC4892_p2
